Organism: Cucumis melo

Inferred computationally, by protein orthology, from the curated rice pathway; names of forms and residue numbers follow that pathway's proteins.

Steps:

(1) 1-deoxy-D-xylulose-5-phosphate synthase
Inputs: D-glyceraldehyde-3-phosphate + PYR
Outputs: 1-deoxy-D-xylulose 5-phosphate + CO2
Takes place in: cytosol
Enzyme or catalyst: 1-deoxy-D-xylulose-5-phosphate synthase, 1-deoxy-D-xylulose-5-phosphate synthase activity (EC 2.2.1.7)
Where:
  D-glyceraldehyde-3-phosphate = glyceraldehyde 3-phosphate
  PYR = pyruvate
  1-deoxy-D-xylulose-5-phosphate synthase = any of LOC103497896, LOC103488276
Leads on, in another pathway, to: 2-C-methyl-D-erythritol-4-phosphate+NADP+->1-deoxy-D-xylulose 5-phosphate+NADPH

Participating genes (2): LOC103488276, LOC103497896

These steps make up the pathway: Thiamine biosynthesis
Plant Reactome R-CML-1119629; GO: thiamine biosynthetic process (GO:0009228)

Parent pathway: Cofactor biosyntheses